Organism: Oropetium thomaeum
Source: MapMan bin assignment (PLAZA 5.0)

Genes assigned to this bin (6):
Ot_Chr1_g14190, Ot_Chr1_gn31150, Ot_Chr1_gn31228, Ot_Chr1_gn31443, Ot_Chr2_g15924, Ot_Chr5_gn36156

MapMan bin: Multi-process regulation > Rop-GTPase regulatory system > small GTPase (ROP)
Identifier: 27.4.1
Parent bin: Multi-process regulation > Rop-GTPase regulatory system
